Organism: Pseudazoarcus pumilus. Proteins placed by automatic annotation (unreviewed entries).

Member: enoyl-[acyl-carrier-protein] reductase (NADH) (EC 1.3.1.9). Genes: C0099_10200 (A0A2I6S7L4)
  a 2,3-saturated acyl-[ACP] + NAD(+) = a (2E)-enoyl-[ACP] + NADH + H(+) [RHEA:10240]
Member: beta-ketoacyl-[acyl-carrier-protein] synthase III (EC 2.3.1.180). Genes: fabH (C0099_05095, A0A2I6S534)
  malonyl-[ACP] + acetyl-CoA + H(+) = 3-oxobutanoyl-[ACP] + CO2 + CoA [RHEA:12080]
Member: 3-oxoacyl-[acyl-carrier-protein] reductase (EC 1.1.1.100). Genes: fabG (C0099_05105, A0A2I6S537)
  a (3R)-hydroxyacyl-[ACP] + NADP(+) = a 3-oxoacyl-[ACP] + NADPH + H(+) [RHEA:17397]
Member: beta-ketoacyl-[acyl-carrier-protein] synthase I (EC 2.3.1.41); beta-ketoacyl-[acyl-carrier-protein] synthase II (EC 2.3.1.179). Genes: fabF (C0099_05115, A0A2I6S539)
  a fatty acyl-[ACP] + malonyl-[ACP] + H(+) = a 3-oxoacyl-[ACP] + holo-[ACP] + CO2 [RHEA:22836]
  (9Z)-hexadecenoyl-[ACP] + malonyl-[ACP] + H(+) = 3-oxo-(11Z)-octadecenoyl-[ACP] + holo-[ACP] + CO2 [RHEA:55040]
Other members. Genes: acpP (C0099_05110, A0A2I6S543), C0099_12375 (A0A2I6S8R4), acpP (C0099_11115, A0A2I6SB06)

Pathway: fatty acid biosynthesis (lipid metabolism) in Pseudazoarcus pumilus.
